Fatty acid biosynthesis in Liquorilactobacillus ghanensis DSM 18630

Class: Lipid metabolism. Proteins placed by automatic annotation (unreviewed entries).

Member: beta-ketoacyl-[acyl-carrier-protein] synthase III (EC 2.3.1.180). Genes: fabH (FC89_GL000629, A0A0R1VU38)
  malonyl-[ACP] + acetyl-CoA + H(+) = 3-oxobutanoyl-[ACP] + CO2 + CoA [RHEA:12080]
Member: 3-oxoacyl-[acyl-carrier-protein] reductase (EC 1.1.1.100). Genes: FC89_GL000626 (A0A0R1VKR4)
  a (3R)-hydroxyacyl-[ACP] + NADP(+) = a 3-oxoacyl-[ACP] + NADPH + H(+) [RHEA:17397]
Member: beta-ketoacyl-[acyl-carrier-protein] synthase I (EC 2.3.1.41); beta-ketoacyl-[acyl-carrier-protein] synthase II (EC 2.3.1.179). Genes: FC89_GL000625 (A0A0R1VM56)
  a fatty acyl-[ACP] + malonyl-[ACP] + H(+) = a 3-oxoacyl-[ACP] + holo-[ACP] + CO2 [RHEA:22836]
  (9Z)-hexadecenoyl-[ACP] + malonyl-[ACP] + H(+) = 3-oxo-(11Z)-octadecenoyl-[ACP] + holo-[ACP] + CO2 [RHEA:55040]
Other members. Genes: FC89_GL002221 (A0A0R1VG36), FC89_GL000624 (A0A0R1VKW7), acpP (FC89_GL000628, A0A0R1VLQ0), acpP (FC89_GL000082, A0A0R1VUX1)
